Subunit: TENT2
Organism: Homo sapiens

Predicted complexes listed under this subunit:
- TENT2, ZNF845, ZNF701, ZBTB47 [hu.MAP3]
- TENT2, CCDC106, ZNF701, ZBTB47 [hu.MAP3]